Transport, Inner Membrane in Thiomicrospira cyclica ALM1
Subsystem of EMBL GEMs Thiomicrospira cyclica ALM1, a genome-scale metabolic model of Thiomicrospira cyclica ALM1. It holds 85 reactions and 22 genes.
The model file names no subsystems; reactions are grouped by the subsystem or pathway that their identifiers have in BiGG, VMH, KEGG or MetaCyc, so a group may be only a fragment of its pathway.

reaction | equation | compartment | EC | gene rule | PMID
2AGPE120tipp: 2-Acyl-sn-glycero-3-phosphoethanolamine (n-C12:0) transporter via facilitated diffusion (periplasm) | 2-Acyl-sn-glycero-3-phosphoethanolamine (n-C12:0) [periplasm] -> 2-Acyl-sn-glycero-3-phosphoethanolamine (n-C12:0) [cytosol] | several | - | - | -
2AGPE140tipp: 2-Acyl-sn-glycero-3-phosphoethanolamine (n-C14:0) transporter via facilitated diffusion (periplasm) | 2-Acyl-sn-glycero-3-phosphoethanolamine (n-C14:0) [periplasm] -> 2-Acyl-sn-glycero-3-phosphoethanolamine (n-C14:0) [cytosol] | several | - | - | -
2AGPE141tipp: 2-Acyl-sn-glycero-3-phosphoethanolamine (n-C14:1) transporter via facilitated diffusion (periplasm) | 2-Acyl-sn-glycero-3-phosphoethanolamine (n-C14:1) [periplasm] -> 2-Acyl-sn-glycero-3-phosphoethanolamine (n-C14:1) [cytosol] | several | - | - | -
2AGPE161tipp: 2-Acyl-sn-glycero-3-phosphoethanolamine (n-C16:1) transporter via facilitated diffusion (periplasm) | 2-Acyl-sn-glycero-3-phosphoethanolamine (n-C16:1) [periplasm] -> 2-Acyl-sn-glycero-3-phosphoethanolamine (n-C16:1) [cytosol] | several | - | - | -
2AGPG140tipp: 2-Acyl-sn-glycero-3-phosphoglycerol (n-C14:0) transporter via facilitated diffusion (periplasm) | 2-Acyl-sn-glycero-3-phosphoglycerol (n-C14:0) [periplasm] -> 2-Acyl-sn-glycero-3-phosphoglycerol (n-C14:0) [cytosol] | several | - | - | -
2AGPG141tipp: 2-Acyl-sn-glycero-3-phosphoglycerol (n-C14:1) transporter via facilitated diffusion (periplasm) | 2-Acyl-sn-glycero-3-phosphoglycerol (n-C14:1) [periplasm] -> 2-Acyl-sn-glycero-3-phosphoglycerol (n-C14:1) [cytosol] | several | - | - | -
2PGt6pp: D Glycerate 2 phosphate phosphate antiporter periplasm | Phosphate [cytosol] + D-Glycerate 2-phosphate [periplasm] -> D-Glycerate 2-phosphate [cytosol] + Phosphate [periplasm] | several | - | - | -
3PGt6pp: 3 Phospho D glycerate phosphate antiporter periplasm | Phosphate [cytosol] + 3-Phospho-D-glycerate [periplasm] -> 3-Phospho-D-glycerate [cytosol] + Phosphate [periplasm] | several | - | - | -
4HOXPACt2pp: 4 hydroxyphenylacetate transport in via proton symport periplasm | H+ [periplasm] + 4-Hydroxyphenylacetate [periplasm] -> H+ [cytosol] + 4-Hydroxyphenylacetate [cytosol] | several | - | - | -
4HTHRtrpp: 4-hydroxy-L-threonine transport | H+ [periplasm] + 4-Hydroxy-L-threonine [periplasm] <-> 4-Hydroxy-L-threonine [cytosol] + H+ [cytosol] | several | - | - | -
ACONCtupp: Cisaconitate transport periplasm | Cis-Aconitate [periplasm] -> Cis-Aconitate [cytosol] | several | - | - | -
ACt2rpp: Acetate reversible transport via proton symport (periplasm) | Acetate [periplasm] + H+ [periplasm] <-> Acetate [cytosol] + H+ [cytosol] | several | - | WP_013835420.1 | -
ACt4pp: Na+/Acetate symport (periplasm) | Acetate [periplasm] + Sodium [periplasm] <-> Acetate [cytosol] + Sodium [cytosol] | several | - | WP_013835420.1 | -
ALAALAabcpp: D-alanyl-D-alanine (DalaDala) transport via ABC system (periplasm) | ATP [cytosol] + H2O [cytosol] + D-Alanyl-D-alanine [periplasm] -> ADP [cytosol] + D-Alanyl-D-alanine [cytosol] + H+ [cytosol] + Phosphate [cytosol] | several | - | - | -
ASNt2rpp: L-asparagine reversible transport via proton symport (periplasm) | L-Asparagine [periplasm] + H+ [periplasm] <-> L-Asparagine [cytosol] + H+ [cytosol] | several | - | - | -
ASPt2pp: L-aspartate transport in via proton symport (periplasm) | L-Aspartate [periplasm] + H+ [periplasm] -> L-Aspartate [cytosol] + H+ [cytosol] | several | - | WP_013835230.1 | -
BTOHt2rpp: Butanol transport via proton symport (periplasm) | H+ [periplasm] + Butanol [periplasm] <-> H+ [cytosol] + Butanol [cytosol] | several | - | - | -
BUTt2rpp: Butyrate transport via proton symport, reversible (periplasm) | Butyrate (n-C4:0) [periplasm] + H+ [periplasm] <-> Butyrate (n-C4:0) [cytosol] + H+ [cytosol] | several | - | WP_013835420.1 | -
BUTt4pp: Butyrate transport via sodium symport (periplasm) | Butyrate (n-C4:0) [periplasm] + Sodium [periplasm] -> Butyrate (n-C4:0) [cytosol] + Sodium [cytosol] | several | - | WP_013835420.1 | -
CA2abcpp: Calcium transport via ABC system (periplasm) | ATP [cytosol] + H2O [cytosol] + Calcium [periplasm] -> ADP [cytosol] + Calcium [cytosol] + H+ [cytosol] + Phosphate [cytosol] | several | 3.6.3.8 | WP_013835635.1 | -
CGLYabcpp: L-Cysteinylglycine (Cys-Gly) transport via ABC system (periplasm) | ATP [cytosol] + H2O [cytosol] + Cys-Gly [periplasm] -> ADP [cytosol] + Cys-Gly [cytosol] + H+ [cytosol] + Phosphate [cytosol] | several | - | - | -
CHLt2pp: Choline transport via proton symport (periplasm) | Choline [periplasm] + H+ [periplasm] -> Choline [cytosol] + H+ [cytosol] | several | - | WP_013834731.1 | -
CO2tpp: CO2 transporter via diffusion (periplasm) | CO2 [periplasm] <-> CO2 [cytosol] | several | - | none (spontaneous) | -
DALAt2pp: D-alanine transport in via proton symport (periplasm) | D-Alanine [periplasm] + H+ [periplasm] -> D-Alanine [cytosol] + H+ [cytosol] | several | - | - | -
DRIBtpp: Deoxy D ribose transport via proton symport periplasm | H+ [periplasm] + Deoxyribose [periplasm] <-> H+ [cytosol] + Deoxyribose [cytosol] | several | - | - | -
DXYLUDtpp: 1-deoxy-d-xyluose transport | H+ [periplasm] + 1-deoxy-D-xylulose [periplasm] -> 1-deoxy-D-xylulose [cytosol] + H+ [cytosol] | several | - | - | -
ETOHtrpp: Ethanol reversible transport via diffusion (periplasm) | Ethanol [periplasm] <-> Ethanol [cytosol] | several | - | none (spontaneous) | -
FE2Gabcpp: Iron (II) transport via ABC system (GTP) (periplasm) | GTP [cytosol] + H2O [cytosol] + Fe2+ [periplasm] -> Fe2+ [cytosol] + GDP [cytosol] + H+ [cytosol] + Phosphate [cytosol] | several | - | WP_013835434.1 | -
FE3Gabcpp: Iron (III) transport via ABC system (GTP) (periplasm) | GTP [cytosol] + H2O [cytosol] + Fe3+ [periplasm] -> Fe3+ [cytosol] + GDP [cytosol] + H+ [cytosol] + Phosphate [cytosol] | several | - | WP_013835434.1 | -
FOAMtrpp: Formamide transport | Formamide [cytosol] <-> Formamide [periplasm] | several | - | - | -
G3PGabcpp: Sn-glycerol-3-phosphoglycerol transport via ABC system (periplasm) | ATP [cytosol] + H2O [cytosol] + Glycerophosphoglycerol [periplasm] -> ADP [cytosol] + Glycerophosphoglycerol [cytosol] + H+ [cytosol] + Phosphate [cytosol] | several | - | - | -
GLUt2rpp: L-glutamate transport via proton symport, reversible (periplasm) | L-Glutamate [periplasm] + H+ [periplasm] <-> L-Glutamate [cytosol] + H+ [cytosol] | several | - | WP_013835230.1 | -
GLYC3Pt6pp: Glycerol-3-phosphate : phosphate antiporter (periplasm) | Phosphate [cytosol] + Glycerol 3-phosphate [periplasm] -> Glycerol 3-phosphate [cytosol] + Phosphate [periplasm] | several | - | - | -
GLYCLTt2rpp: Glycolate transport via proton symport, reversible (periplasm) | Glycolate [periplasm] + H+ [periplasm] <-> Glycolate [cytosol] + H+ [cytosol] | several | - | WP_013835867.1 | -
GLYCLTt4pp: Glycolate transport via sodium symport (periplasm) | Glycolate [periplasm] + Sodium [periplasm] -> Glycolate [cytosol] + Sodium [cytosol] | several | - | WP_013835420.1 | -
GLYCtpp: Glycerol transport via channel (periplasm) | Glycerol [cytosol] <-> Glycerol [periplasm] | several | - | none (spontaneous) | -
H2Otpp: H2O transport via diffusion (periplasm) | H2O [periplasm] <-> H2O [cytosol] | several | - | none (spontaneous) | -
ICITt_kt: ICITt kt | H+ [periplasm] + Isocitrate [periplasm] <-> H+ [cytosol] + Isocitrate [cytosol] | several | - | - | -
K2L4Aabcpp: KDO(2)-lipid IV A transport via ABC system (periplasm) | ATP [cytosol] + H2O [cytosol] + KDO(2)-lipid IV(A) [cytosol] -> ADP [cytosol] + H+ [cytosol] + Phosphate [cytosol] + KDO(2)-lipid IV(A) [periplasm] | several | - | WP_013835494.1 or WP_013835678.1 | -
MEOHtrpp: Methanol reversible transport via diffusion (periplasm) | Methanol [periplasm] <-> Methanol [cytosol] | several | - | none (spontaneous) | -
NO3t2pp: Nitrate transport in via proton symport (periplasm) | H+ [periplasm] + Nitrate [periplasm] -> H+ [cytosol] + Nitrate [cytosol] | several | - | - | -
OAAt2_2pp: Oxaloacetate transport via proton symport 2 H  periplasm | 2 H+ [periplasm] + Oxaloacetate [periplasm] -> 2 H+ [cytosol] + Oxaloacetate [cytosol] | several | - | - | -
OXFOt4pp: Oxalate:Formate antiporter (periplasm) | Formate [cytosol] + Oxalate [periplasm] <-> Oxalate [cytosol] + Formate [periplasm] | several | - | - | -
PA120abcpp: Phosphatidate transport via ABC system (n-C12:0, periplasm) | ATP [cytosol] + H2O [cytosol] + 1,2-didodecanoyl-sn-glycerol 3-phosphate [cytosol] -> ADP [cytosol] + H+ [cytosol] + Phosphate [cytosol] + 1,2-didodecanoyl-sn-glycerol 3-phosphate [periplasm] | several | - | WP_013835494.1 or WP_013835678.1 | -
PA140abcpp: Phosphatidate transport via ABC system (n-C14:0, periplasm) | ATP [cytosol] + H2O [cytosol] + 1,2-ditetradecanoyl-sn-glycerol 3-phosphate [cytosol] -> ADP [cytosol] + H+ [cytosol] + Phosphate [cytosol] + 1,2-ditetradecanoyl-sn-glycerol 3-phosphate [periplasm] | several | - | WP_013835494.1 or WP_013835678.1 | -
PA141abcpp: Phosphatidate transport via ABC system (n-C14:1, periplasm) | ATP [cytosol] + H2O [cytosol] + 1,2-ditetradec-7-enoyl-sn-glycerol 3-phosphate [cytosol] -> ADP [cytosol] + H+ [cytosol] + Phosphate [cytosol] + 1,2-ditetradec-7-enoyl-sn-glycerol 3-phosphate [periplasm] | several | - | WP_013835494.1 or WP_013835678.1 | -
PA160abcpp: Phosphatidate transport via ABC system (n-C16:0, periplasm) | ATP [cytosol] + H2O [cytosol] + 1,2-dihexadecanoyl-sn-glycerol 3-phosphate [cytosol] -> ADP [cytosol] + H+ [cytosol] + Phosphate [cytosol] + 1,2-dihexadecanoyl-sn-glycerol 3-phosphate [periplasm] | several | - | WP_013835494.1 or WP_013835678.1 | -
PA161abcpp: Phosphatidate transport via ABC system (n-C16:1, periplasm) | ATP [cytosol] + H2O [cytosol] + 1,2-dihexadec-9-enoyl-sn-glycerol 3-phosphate [cytosol] -> ADP [cytosol] + H+ [cytosol] + Phosphate [cytosol] + 1,2-dihexadec-9-enoyl-sn-glycerol 3-phosphate [periplasm] | several | - | WP_013835494.1 or WP_013835678.1 | -
PA180abcpp: Phosphatidate transport via ABC system (n-C18:0, periplasm) | ATP [cytosol] + H2O [cytosol] + 1,2-dioctadecanoyl-sn-glycerol 3-phosphate [cytosol] -> ADP [cytosol] + H+ [cytosol] + Phosphate [cytosol] + 1,2-dioctadecanoyl-sn-glycerol 3-phosphate [periplasm] | several | - | WP_013835494.1 or WP_013835678.1 | -
PA181abcpp: Phosphatidate transport via ABC system (n-C18:1, periplasm) | ATP [cytosol] + H2O [cytosol] + 1,2-dioctadec-11-enoyl-sn-glycerol 3-phosphate [cytosol] -> ADP [cytosol] + H+ [cytosol] + Phosphate [cytosol] + 1,2-dioctadec-11-enoyl-sn-glycerol 3-phosphate [periplasm] | several | - | WP_013835494.1 or WP_013835678.1 | -
PACt3: Phenylacetic acid transport via sodium symport MSF | Sodium [periplasm] + Phenylacetic acid [periplasm] <-> Sodium [cytosol] + Phenylacetic acid [cytosol] | several | - | - | -
PE120abcpp: Phosphatidylethanolamine transport via ABC system (n-C12:0, periplasm) | ATP [cytosol] + H2O [cytosol] + Phosphatidylethanolamine (didodecanoyl, n-C12:0) [cytosol] -> ADP [cytosol] + H+ [cytosol] + Phosphate [cytosol] + Phosphatidylethanolamine (didodecanoyl, n-C12:0) [periplasm] | several | - | WP_013835494.1 or WP_013835678.1 | -
PE140abcpp: Phosphatidylethanolamine transport via ABC system (n-C14:0, periplasm) | ATP [cytosol] + H2O [cytosol] + Phosphatidylethanolamine (ditetradecanoyl, n-C14:0) [cytosol] -> ADP [cytosol] + H+ [cytosol] + Phosphate [cytosol] + Phosphatidylethanolamine (ditetradecanoyl, n-C14:0) [periplasm] | several | - | WP_013835494.1 or WP_013835678.1 | -
PE141abcpp: Phosphatidylethanolamine transport via ABC system (n-C14:1, periplasm) | ATP [cytosol] + H2O [cytosol] + Phosphatidylethanolamine (ditetradec-7-enoyl, n-C14:1) [cytosol] -> ADP [cytosol] + H+ [cytosol] + Phosphate [cytosol] + Phosphatidylethanolamine (ditetradec-7-enoyl, n-C14:1) [periplasm] | several | - | WP_013835494.1 or WP_013835678.1 | -
PE160abcpp: Phosphatidylethanolamine transport via ABC system (n-C16:0, periplasm) | ATP [cytosol] + H2O [cytosol] + Phosphatidylethanolamine (dihexadecanoyl, n-C16:0) [cytosol] -> ADP [cytosol] + H+ [cytosol] + Phosphate [cytosol] + Phosphatidylethanolamine (dihexadecanoyl, n-C16:0) [periplasm] | several | - | WP_013835494.1 or WP_013835678.1 | -
PE161abcpp: Phosphatidylethanolamine transport via ABC system (n-C16:1, periplasm) | ATP [cytosol] + H2O [cytosol] + Phosphatidylethanolamine (dihexadec-9enoyl, n-C16:1) [cytosol] -> ADP [cytosol] + H+ [cytosol] + Phosphate [cytosol] + Phosphatidylethanolamine (dihexadec-9enoyl, n-C16:1) [periplasm] | several | - | WP_013835494.1 or WP_013835678.1 | -
PE180abcpp: Phosphatidylethanolamine transport via ABC system (n-C18:0, periplasm) | ATP [cytosol] + H2O [cytosol] + Phosphatidylethanolamine (dioctadecanoyl, n-C18:0) [cytosol] -> ADP [cytosol] + H+ [cytosol] + Phosphate [cytosol] + Phosphatidylethanolamine (dioctadecanoyl, n-C18:0) [periplasm] | several | - | WP_013835494.1 or WP_013835678.1 | -
PE181abcpp: Phosphatidylethanolamine transport via ABC system (n-C18:1, periplasm) | ATP [cytosol] + H2O [cytosol] + Phosphatidylethanolamine (dioctadec-11-enoyl, n-C18:1) [cytosol] -> ADP [cytosol] + H+ [cytosol] + Phosphate [cytosol] + Phosphatidylethanolamine (dioctadec-11-enoyl, n-C18:1) [periplasm] | several | - | WP_013835494.1 or WP_013835678.1 | -
PG120abcpp: Phosphatidylglycerol transport via ABC system (n-C12:0, periplasm) | ATP [cytosol] + H2O [cytosol] + Phosphatidylglycerol (didodecanoyl, n-C12:0) [cytosol] -> ADP [cytosol] + H+ [cytosol] + Phosphate [cytosol] + Phosphatidylglycerol (didodecanoyl, n-C12:0) [periplasm] | several | - | WP_013835494.1 or WP_013835678.1 | -
PG140abcpp: Phosphatidylglycerol transport via ABC system (n-C14:0, periplasm) | ATP [cytosol] + H2O [cytosol] + Phosphatidylglycerol (ditetradecanoyl, n-C14:0) [cytosol] -> ADP [cytosol] + H+ [cytosol] + Phosphate [cytosol] + Phosphatidylglycerol (ditetradecanoyl, n-C14:0) [periplasm] | several | - | WP_013835494.1 or WP_013835678.1 | -
PG141abcpp: Phosphatidylglycerol transport via ABC system (n-C14:1, periplasm) | ATP [cytosol] + H2O [cytosol] + Phosphatidylglycerol (ditetradec-7-enoyl, n-C14:1) [cytosol] -> ADP [cytosol] + H+ [cytosol] + Phosphate [cytosol] + Phosphatidylglycerol (ditetradec-7-enoyl, n-C14:1) [periplasm] | several | - | WP_013835494.1 or WP_013835678.1 | -
PG160abcpp: Phosphatidylglycerol transport via ABC system (n-C16:0, periplasm) | ATP [cytosol] + H2O [cytosol] + Phosphatidylglycerol (dihexadecanoyl, n-C16:0) [cytosol] -> ADP [cytosol] + H+ [cytosol] + Phosphate [cytosol] + Phosphatidylglycerol (dihexadecanoyl, n-C16:0) [periplasm] | several | - | WP_013835494.1 or WP_013835678.1 | -
PG161abcpp: Phosphatidylglycerol transport via ABC system (n-C16:1, periplasm) | ATP [cytosol] + H2O [cytosol] + Phosphatidylglycerol (dihexadec-9-enoyl, n-C16:1) [cytosol] -> ADP [cytosol] + H+ [cytosol] + Phosphate [cytosol] + Phosphatidylglycerol (dihexadec-9-enoyl, n-C16:1) [periplasm] | several | - | WP_013835494.1 or WP_013835678.1 | -
PG180abcpp: Phosphatidylglycerol transport via ABC system (n-C18:0, periplasm) | ATP [cytosol] + H2O [cytosol] + Phosphatidylglycerol (dioctadecanoyl, n-C18:0) [cytosol] -> ADP [cytosol] + H+ [cytosol] + Phosphate [cytosol] + Phosphatidylglycerol (dioctadecanoyl, n-C18:0) [periplasm] | several | - | WP_013835494.1 or WP_013835678.1 | -
PG181abcpp: Phosphatidylglycerol transport via ABC system (n-C18:1, periplasm) | ATP [cytosol] + H2O [cytosol] + Phosphatidylglycerol (dioctadec-11-enoyl, n-C18:1) [cytosol] -> ADP [cytosol] + H+ [cytosol] + Phosphate [cytosol] + Phosphatidylglycerol (dioctadec-11-enoyl, n-C18:1) [periplasm] | several | - | WP_013835494.1 or WP_013835678.1 | -
PGP120abcpp: Phosphatidylglycerophosphate transport via ABC system (n-C12:0, periplasm) | ATP [cytosol] + H2O [cytosol] + Phosphatidylglycerophosphate (didodecanoyl, n-C12:0) [cytosol] -> ADP [cytosol] + H+ [cytosol] + Phosphate [cytosol] + Phosphatidylglycerophosphate (didodecanoyl, n-C12:0) [periplasm] | several | - | WP_013835494.1 or WP_013835678.1 | -
PGP160abcpp: Phosphatidylglycerophosphate transport via ABC system (n-C16:0, periplasm) | ATP [cytosol] + H2O [cytosol] + Phosphatidylglycerophosphate (dihexadecanoyl, n-C16:0) [cytosol] -> ADP [cytosol] + H+ [cytosol] + Phosphate [cytosol] + Phosphatidylglycerophosphate (dihexadecanoyl, n-C16:0) [periplasm] | several | - | WP_013835494.1 or WP_013835678.1 | -
PGP161abcpp: Phosphatidylglycerophosphate transport via ABC system (n-C16:1, periplasm) | ATP [cytosol] + H2O [cytosol] + Phosphatidylglycerophosphate (dihexadec-9-enoyl, n-C16:1) [cytosol] -> ADP [cytosol] + H+ [cytosol] + Phosphate [cytosol] + Phosphatidylglycerophosphate (dihexadec-9-enoyl, n-C16:1) [periplasm] | several | - | WP_013835494.1 or WP_013835678.1 | -
PGP180abcpp: Phosphatidylglycerophosphate transport via ABC system (n-C18:0, periplasm) | ATP [cytosol] + H2O [cytosol] + Phosphatidylglycerophosphate (dioctadecanoyl, n-C18:0) [cytosol] -> ADP [cytosol] + H+ [cytosol] + Phosphate [cytosol] + Phosphatidylglycerophosphate (dioctadecanoyl, n-C18:0) [periplasm] | several | - | WP_013835494.1 or WP_013835678.1 | -
PGP181abcpp: Phosphatidylglycerophosphate transport via ABC system (n-C18:1, periplasm) | ATP [cytosol] + H2O [cytosol] + Phosphatidylglycerophosphate (dioctadec-11-enoyl, n-C18:1) [cytosol] -> ADP [cytosol] + H+ [cytosol] + Phosphate [cytosol] + Phosphatidylglycerophosphate (dioctadec-11-enoyl, n-C18:1) [periplasm] | several | - | WP_013835494.1 or WP_013835678.1 | -
PHEMEabcpp: Protoheme transport via ABC system (periplasm) | ATP [cytosol] + H2O [cytosol] + Protoheme [cytosol] -> ADP [cytosol] + H+ [cytosol] + Phosphate [cytosol] + Protoheme [periplasm] | several | 3.6.3.41 | WP_013835531.1 and WP_013835532.1 and WP_013835533.1 | -
PROGLYabcpp: L-Prolinylglycine (Pro-Gly) transport via ABC system (periplasm) | ATP [cytosol] + H2O [cytosol] + L-Prolinylglycine [periplasm] -> ADP [cytosol] + H+ [cytosol] + Phosphate [cytosol] + L-Prolinylglycine [cytosol] | several | - | - | -
PYRt2rpp: Pyruvate reversible transport via proton symport (periplasm) | H+ [periplasm] + Pyruvate [periplasm] <-> H+ [cytosol] + Pyruvate [cytosol] | several | - | WP_013835420.1 | -
PYRt4pp: Pyruvate transport via sodium symport | Sodium [periplasm] + Pyruvate [periplasm] -> Sodium [cytosol] + Pyruvate [cytosol] | several | - | WP_013835420.1 | -
SKMt2pp: Shikimate transport in via proton symport (periplasm) | H+ [periplasm] + Shikimate [periplasm] -> H+ [cytosol] + Shikimate [cytosol] | several | - | - | -
SPMDt3pp: Spermidine transport out via proton antiport (periplasm) | Spermidine [cytosol] + H+ [periplasm] -> H+ [cytosol] + Spermidine [periplasm] | several | - | WP_013834935.1 | -
TOLtpp: Toluene transport via diffusion | Toluene [periplasm] <-> Toluene [cytosol] | several | - | - | -
CYSabcpp: L-cysteine uptake via ABC system (periplasm) | ATP [cytosol] + H2O [cytosol] + L-Cysteine [periplasm] -> ADP [cytosol] + L-Cysteine [cytosol] + H+ [cytosol] + Phosphate [cytosol] | several | 3.6.3.21 | - | -
CYStpp: L-cysteine export via facilitated transport | L-Cysteine [cytosol] -> L-Cysteine [periplasm] | several | - | WP_013835286.1 | -
DARBabcpp: D-arabinose transport via ABC system (periplasm) | ATP [cytosol] + H2O [cytosol] + D Arabinose [periplasm] -> ADP [cytosol] + H+ [cytosol] + Phosphate [cytosol] + D Arabinose [cytosol] | several | - | - | -
DARBt3ipp: D-arabinose transport via proton antiport (periplasm) | H+ [periplasm] + D Arabinose [cytosol] -> H+ [cytosol] + D Arabinose [periplasm] | several | - | - | -
GTHRDabc2pp: Glutathione export via ABC system (cytoplasm to periplasm) | ATP [cytosol] + Reduced glutathione [cytosol] + H2O [cytosol] -> ADP [cytosol] + H+ [cytosol] + Phosphate [cytosol] + Reduced glutathione [periplasm] | several | - | - | -
GTHRDabcpp: Reduced glutathione via ABC system (periplasm) | ATP [cytosol] + H2O [cytosol] + Reduced glutathione [periplasm] -> ADP [cytosol] + Reduced glutathione [cytosol] + H+ [cytosol] + Phosphate [cytosol] | several | - | (WP_013835303.1 and WP_013835402.1 and WP_013835666.1 and WP_013835667.1) or (WP_013835402.1 and WP_013835406.1 and WP_013835666.1 and WP_013835667.1) | -
INDOLEt2pp: Indole transport via proton symport, irreversible (periplasm) | H+ [cytosol] + Indole [cytosol] -> H+ [periplasm] + Indole [periplasm] | several | - | WP_013835939.1 or WP_013835976.1 or (WP_013835939.1 and WP_013835975.1) or (WP_013835975.1 and WP_013835976.1) or (WP_013835302.1 and WP_013835975.1 and WP_013835976.1) | -
INDOLEt2rpp: Indole transport via proton symport, reversible (periplasm) | H+ [periplasm] + Indole [periplasm] <-> H+ [cytosol] + Indole [cytosol] | several | - | - | -